Mismatch repair - Planococcus shenhongbingii
KEGG pathway pshe03430
Organism: Planococcus shenhongbingii (Prokaryotes > Bacteria > Bacilli > Planococcus)
Derived from the reference map by orthology, which does not show that the pathway is active here.
Only part of this genome's gene assignments is listed here.
Class: Genetic Information Processing > Replication and repair

## Genes
* ligA (QWY16_05120): (GenBank) NAD-dependent DNA ligase LigA [K01972; EC 6.5.1.2]
* dnaE (QWY16_07225): (GenBank) DNA polymerase III subunit alpha [K02337; EC 2.7.7.7]
* dnaN (QWY16_00010): (GenBank) DNA polymerase III subunit beta [K02338; EC 2.7.7.7]
* holA (QWY16_08185): (GenBank) DNA polymerase III subunit delta [K02340; EC 2.7.7.7]
* holB (QWY16_00175): (GenBank) DNA polymerase III subunit delta' [K02341; EC 2.7.7.7]
* QWY16_03290: 3'-5' exonuclease [K02342; EC 2.7.7.7]
* dnaX (QWY16_00115): (GenBank) DNA polymerase III subunit gamma\/tau [K02343; EC 2.7.7.7]
* ssb (QWY16_15360): single-strand DNA-binding protein [K03111]
* ssb (QWY16_19235): single-strand DNA-binding protein [K03111]
* mutS (QWY16_12540): DNA mismatch repair protein MutS [K03555]
* mutL (QWY16_12535): DNA mismatch repair protein MutL [K03572]
* xseA (QWY16_08595): (GenBank) exodeoxyribonuclease VII large subunit [K03601; EC 3.1.11.6]
* xseB (QWY16_08600): (GenBank) exodeoxyribonuclease VII small subunit [K03602; EC 3.1.11.6]
* pcrA (QWY16_05115): (GenBank) DNA helicase PcrA [K03657; EC 5.6.2.4]
* QWY16_16195: ATP-dependent helicase [K03657; EC 5.6.2.4]
* helD (QWY16_17860): (GenBank) RNA polymerase recycling motor HelD [K03657; EC 5.6.2.4]
* QWY16_12710: PolC-type DNA polymerase III [K03763; EC 2.7.7.7]
* recJ (QWY16_07980): single-stranded-DNA-specific exonuclease [K07462; EC 3.1.-.-]
